Organism: Thecamonas trahens ATCC 50062. Proteins placed by automatic annotation (unreviewed entries).

Sub-pathway: xanthine from guanine
Step 1 of 1: guanine deaminase (EC 3.5.4.3). Genes: AMSG_03407 (A0A0L0D3T5)
  guanine + H2O + H(+) = xanthine + NH4(+) [RHEA:14665]

Pathway: guanine degradation (purine metabolism) in Thecamonas trahens ATCC 50062.
